One subsystem of L4m_c (haecon-GEM), a genome-scale metabolic model of Haemonchus contortus: 4 reactions and 4 genes.

1. D-Ribose 1,5-phosphomutase, EC 5.4.2.2, 5.4.2.7
   ribose-1-phosphate => ribose-5-phosphate  (cytosol)
   Genes: V3C99_000120

2. ATP:D-ribose 5-phosphotransferase, EC 2.7.1.15
   ADP + H+ + ribose-5-phosphate => ATP + ribose  (cytosol)
   Genes: V3C99_012176

3. 2-deoxy-D-ribose 1-phosphate 1,5-phosphomutase, EC 5.4.2.7
   2-deoxy-D-ribose-1-phosphate => 2-deoxy-D-ribose-5-phosphate  (cytosol)
   Genes: V3C99_000120

4. 2-deoxy-D-ribose-5-phosphate acetaldehyde-lyase (D-glyceraldehyde-3-phosphate-forming), EC 4.1.2.4
   2-deoxy-D-ribose-5-phosphate => acetaldehyde + D-glyceraldehyde 3-phosphate  (cytosol)
   Genes: V3C99_012157 or V3C99_016054

Subsystem: Pentose phosphate pathway